# alpha-Linolenic acid metabolism - Pseudactinotalea sp. HY158
KEGG pathway psei00592
Organism: Pseudactinotalea sp. HY158 (Prokaryotes > Bacteria > Actinomycetota > Pseudactinotalea)
Derived from the reference map by orthology, which does not show that the pathway is active here.
Class: Metabolism > Lipid metabolism

Reactions:
OPC8-CoA => trans-2-Enoyl-OPC8-CoA. OPC8-CoA + FAD <=> trans-2-Enoyl-OPC8-CoA + FADH2 (R07888, EC 1.3.3.6). Catalysed by acyl-CoA oxidase: GCE65_14805.
3-Oxo-OPC8-CoA => OPC6-CoA. OPC6-CoA + Acetyl-CoA <=> CoA + 3-Oxo-OPC8-CoA (R07891, EC 2.3.1.16). Catalysed by acetyl-CoA acyltransferase: GCE65_07105.
OPC6-CoA => trans-2-Enoyl-OPC6-CoA. OPC6-CoA + FAD <=> trans-2-Enoyl-OPC6-CoA + FADH2 (R07892, EC 1.3.3.6). Catalysed by acyl-CoA oxidase: GCE65_14805.
3-Oxo-OPC6-CoA => OPC4-CoA. OPC4-CoA + Acetyl-CoA <=> CoA + 3-Oxo-OPC6-CoA (R07895, EC 2.3.1.16). Catalysed by acetyl-CoA acyltransferase: GCE65_07105.
OPC4-CoA => trans-2-Enoyl-OPC4-CoA. OPC4-CoA + FAD <=> trans-2-Enoyl-OPC4-CoA + FADH2 (R07896, EC 1.3.3.6). Catalysed by acyl-CoA oxidase: GCE65_14805.
3-Oxo-OPC4-CoA => (+)-7-Isojasmonic acid CoA. (+)-7-Isojasmonic acid CoA + Acetyl-CoA <=> CoA + 3-Oxo-OPC4-CoA (R07899, EC 2.3.1.16). Catalysed by acetyl-CoA acyltransferase: GCE65_07105.
